Glycogen metabolism in Hippolais icterina

Class: Glycan biosynthesis. Proteins placed by automatic annotation (unreviewed entries).

Other members. Genes: Phka1 (HIPICT_R10788, A0A7L2L7T4), Phka2_1 (HIPICT_R15178, A0A7L2M8X1), Phka2_0 (HIPICT_R09051, A0A7L2M9P5), Phkb (HIPICT_R02195, A0A7L2M9R3)
